Mannose type O-glycan biosynthesis - Mycobacterium saskatchewanense
KEGG pathway msak00515
Organism: Mycobacterium saskatchewanense (Prokaryotes > Bacteria > Actinomycetota > Mycobacterium)
The steps and any description are KEGG's general ones. This genome's genes are matched to them by orthology.
Class: Metabolism > Glycan biosynthesis and metabolism

Reactions:
* Dolichyl phosphate D-mannose + [Protein]-L-serine => (Man)1 (Ser/Thr)1. Dolichyl phosphate D-mannose + [Protein]-L-serine <=> Dolichyl phosphate + G13027 (R07620, EC 2.4.1.109). Catalysed by dolichyl-phosphate-mannose-protein mannosyltransferase: pmt (MSAS_23530).
